RPS6KA1
Organism: Homo sapiens
Evidence: text mining, prediction, high-throughput screens or automatic expansion of pathway diagrams; not curated as such by hand
Identifier: Q15418
Protein name: Ribosomal protein S6 kinase alpha-1

Text-mined or predicted regulation:
1. CDK2 (Cyclin-dependent kinase 2) acts on RPS6KA1 [NetworKIN; PMID 17570479]
2. CSNK1A1 (Casein kinase I isoform alpha) acts on RPS6KA1 [NetworKIN; PMID 17570479]
3. EGF (Pro-epidermal growth factor) acts on RPS6KA1 [BEL-Large-Corpus; PMID 17081983]
4. GSK3B (Glycogen synthase kinase-3 beta) acts on RPS6KA1 [NetworKIN; PMID 17570479]
5. PRKACB (cAMP-dependent protein kinase catalytic subunit beta) acts on RPS6KA1 [NetworKIN; PMID 17570479]
6. CEBPB (CCAAT/enhancer-binding protein beta) induces transcription of RPS6KA1 [ExTRI; PMID 11825899]
7. E2F1 (Transcription factor E2F1) regulates transcription of RPS6KA1 [PAZAR, DoRothEA confidence D; PMID 21310950]
8. E2F4 (Transcription factor E2F4) regulates transcription of RPS6KA1 [PAZAR, DoRothEA confidence D; PMID 21247883]
9. EGR1 (Early growth response protein 1) induces transcription of RPS6KA1 [ExTRI, JASPAR, PAZAR, DoRothEA confidence C; PMID 23248776]
10. GATA2 (Endothelial transcription factor GATA-2) regulates transcription of RPS6KA1 [PAZAR, DoRothEA confidence D; PMID 21808000]
11. NR4A1 (Nuclear receptor subfamily 4immunitygroup A member 1) induces transcription of RPS6KA1 [ExTRI; PMID 16223362]
12. TAL1 (T-cell acute lymphocytic leukemia protein 1) regulates transcription of RPS6KA1 [PAZAR, DoRothEA confidence D; PMID 21795385]
13. YBX1 (Y-box-binding protein 1) induces transcription of RPS6KA1 [ExTRI; PMID 19036157]
14. Transcription factors without a cited paper, each regulates transcription of RPS6KA1: BATF, USF1 [ENCODE-distal]; BHLHE40, GFI1B, LYL1, NEUROD1, NFKB1, PRDM14, RARA, RELA, TCF3, THAP1, ZNF207 [ReMap, DoRothEA confidence D]; CEBPA, CTCF, ESR1, FOS, FOXA1, HNF4A, MITF, STAT1, TFAP2C [PAZAR, DoRothEA confidence D]; EBF1 [ENCODE-proximal]; ETS1 [HOCOMOCO, PAZAR, DoRothEA confidence C]; NFKB2, RELB [HOCOMOCO, ReMap, DoRothEA confidence C]; SPI1 [ARACNe-GTEx, ENCODE-distal, ENCODE-proximal, JASPAR, PAZAR, DoRothEA confidence B]; TP53 [RegNetwork, TRED, DoRothEA confidence D]; VDR [ARACNe-GTEx, PAZAR, DoRothEA confidence D]; ZNF263 [PAZAR, ReMap, DoRothEA confidence B]
15. Phosphorylation at Ser221 by MAPK7 [NCI-PID; PMID 11544482]; CSNK1A1 [KEA; PMID 17570479]
16. Phosphorylation at Thr359 by MAPK7 [NCI-PID; PMID 11544482]; EGF [BEL-Large-Corpus; PMID 17081983]; CDK2 [KEA; PMID 17570479]; GSK3B [KEA; PMID 17570479]
17. Phosphorylation at Ser363 by MAPK7 [NCI-PID; PMID 11544482]; PDK1 [REACH; PMID 16458888]; CDK2 [KEA; PMID 17570479]; GSK3B [KEA; PMID 17570479]; MAPK14 [KEA; PMID 17570479]
18. Phosphorylation at Ser380 by MAPK7 [NCI-PID; PMID 11544482]; RPS6KA3 [Reactome]; RPS6KA2 [Reactome]; RPS6KA6 [Reactome]
19. Phosphorylation at Thr573 by MAPK7 [NCI-PID; PMID 11544482]
20. Phosphorylation at Ser732 by MAPK7 [NCI-PID; PMID 11544482]; PRKACB [KEA; PMID 17570479]
21. Phosphorylation at Thr733 by RPS6KA1 [Reactome]; RPS6KA3 [Reactome]; RPS6KA2 [Reactome]; RPS6KA6 [Reactome]